One subsystem of Hypericibacter-adhaerens (paromita98/RECONSTRUCTION-OF-GENOME-SCALE-METABOLIC-MODEL), a genome-scale metabolic model of Hypericibacter adhaerens: 13 reactions and 8 genes.

reaction | equation | compartment | EC | gene rule | PMID
Acetamide amidohydrolase | H2O + Acetamide -> NH3 + Acetate | cytosol | 3.5.1.4 | NZ_CP042582_1_1440955_1439597 or NZ_CP042582_1_3455511_3454102 or NZ_CP042582_1_3993601_3995004 or NZ_CP042582_1_3995027_3996433 or NZ_CP042582_1_4517963_4519366 or NZ_CP042582_1_4998539_4999924 or NZ_CP042582_1_768455_767067 | -
Indole-3-acetamide amidohydrolase | H2O + Indole-3-acetamide -> NH3 + Indoleacetate | cytosol | 3.5.1.4 | NZ_CP042582_1_1440955_1439597 or NZ_CP042582_1_3455511_3454102 or NZ_CP042582_1_3993601_3995004 or NZ_CP042582_1_3995027_3996433 or NZ_CP042582_1_4517963_4519366 or NZ_CP042582_1_4998539_4999924 or NZ_CP042582_1_768455_767067 | -
4-Guanidinobutanamide amidohydrolase | H2O + 4-Guanidinobutanamide -> NH3 + 4-Guanidinobutanoate | cytosol | 3.5.1.4 | NZ_CP042582_1_1440955_1439597 or NZ_CP042582_1_3455511_3454102 or NZ_CP042582_1_3993601_3995004 or NZ_CP042582_1_3995027_3996433 or NZ_CP042582_1_4517963_4519366 or NZ_CP042582_1_4998539_4999924 or NZ_CP042582_1_768455_767067 | -
Indole-3-acetamide hydro-lyase | Indole-3-acetamide <-> H2O + 3-Indoleacetonitrile | cytosol | 4.2.1.84 | NZ_CP042582_1_4517779_4517243 | -
acrylamide hydro-lyase | Acrylamide <-> H2O + Vinyl cyanide | cytosol | 4.2.1.84 | NZ_CP042582_1_4517779_4517243 | -
AMID5 | H2O + Acrylamide -> NH3 + Acrylate | cytosol | 3.5.1.4 | NZ_CP042582_1_1440955_1439597 or NZ_CP042582_1_3455511_3454102 or NZ_CP042582_1_3993601_3995004 or NZ_CP042582_1_3995027_3996433 or NZ_CP042582_1_4517963_4519366 or NZ_CP042582_1_4998539_4999924 or NZ_CP042582_1_768455_767067 | -
benzamide hydro-lyase | H2O + Cyanobenzene <-> Benzamide | cytosol | 4.2.1.84 | NZ_CP042582_1_4517779_4517243 | -
Acylamide aminohydrolase | H2O + Benzamide -> NH3 + Benzoate | cytosol | 3.5.1.4 | NZ_CP042582_1_1440955_1439597 or NZ_CP042582_1_3455511_3454102 or NZ_CP042582_1_3993601_3995004 or NZ_CP042582_1_3995027_3996433 or NZ_CP042582_1_4517963_4519366 or NZ_CP042582_1_4998539_4999924 or NZ_CP042582_1_768455_767067 | -
Monocarboxylic acid amide hydro-lyase | Monocarboxylic acid amide <-> H2O + R-CN | cytosol | 4.2.1.84 | NZ_CP042582_1_4517779_4517243 | -
Monocarboxylic acid amide amidohydrolase | H2O + Monocarboxylic acid amide -> NH3 + Carboxylic acid | cytosol | 3.5.1.4 | NZ_CP042582_1_1440955_1439597 or NZ_CP042582_1_3455511_3454102 or NZ_CP042582_1_3993601_3995004 or NZ_CP042582_1_3995027_3996433 or NZ_CP042582_1_4517963_4519366 or NZ_CP042582_1_4998539_4999924 or NZ_CP042582_1_768455_767067 | -
3,5-dibromo-4-hydroxybenzamide hydro-lyase (nitrile-forming) | H2O + Bromoxynil <-> 3,5-Dibromo-4-hydroxybenzamide | cytosol | 4.2.1.84 | NZ_CP042582_1_4517779_4517243 | -
2-phenylacetamide hydro-lyase (nitrile-forming) | H2O + Benzyl cyanide <-> 2-Phenylacetamide | cytosol | 4.2.1.84 | NZ_CP042582_1_4517779_4517243 | -
2-phenylacetamide amidohydrolase | H2O + H+ + 2-Phenylacetamide -> NH3 + PACT | cytosol | 3.5.1.4 | NZ_CP042582_1_1440955_1439597 or NZ_CP042582_1_3455511_3454102 or NZ_CP042582_1_3993601_3995004 or NZ_CP042582_1_3995027_3996433 or NZ_CP042582_1_4517963_4519366 or NZ_CP042582_1_4998539_4999924 or NZ_CP042582_1_768455_767067 | -

Subsystem: indole-3-acetate biosynthesis IV (bacteria)